Isopentenyl diphosphate biosynthesis via DXP pathway in Epidermidibacterium keratini

Class: Isoprenoid biosynthesis. Proteins placed by automatic annotation (unreviewed entries).

Sub-pathway: isopentenyl diphosphate from 1-deoxy-D-xylulose 5-phosphate
Step 1 of 6: 1-deoxy-D-xylulose-5-phosphate reductoisomerase (EC 1.1.1.267). Genes: dxr (EK0264_17345, A0A7L4YRK7)
  2-C-methyl-D-erythritol 4-phosphate + NADP(+) = 1-deoxy-D-xylulose 5-phosphate + NADPH + H(+) [RHEA:13717]
Step 3 of 6: 4-(cytidine 5'-diphospho)-2-C-methyl-D-erythritol kinase (EC 2.7.1.148). Genes: ispE (EK0264_13850, A0A7L4YR56)
  4-CDP-2-C-methyl-D-erythritol + ATP = 4-CDP-2-C-methyl-D-erythritol 2-phosphate + ADP + H(+) [RHEA:18437]
Step 4 of 6: 2-C-methyl-D-erythritol 2,4-cyclodiphosphate synthase (EC 4.6.1.12). Genes: ispF (EK0264_12625, A0A7L4YP41)
  4-CDP-2-C-methyl-D-erythritol 2-phosphate = 2-C-methyl-D-erythritol 2,4-cyclic diphosphate + CMP [RHEA:23864]
Step 5 of 6: (E)-4-hydroxy-3-methylbut-2-enyl-diphosphate synthase (flavodoxin) (EC 1.17.7.3). Genes: ispG (EK0264_17355, A0A7L4YSC8)
  (2E)-4-hydroxy-3-methylbut-2-enyl diphosphate + oxidized [flavodoxin] + H2O + 2 H(+) = 2-C-methyl-D-erythritol 2,4-cyclic diphosphate + reduced [flavodoxin] [RHEA:43604]
Step 6 of 6: 4-hydroxy-3-methylbut-2-enyl diphosphate reductase (EC 1.17.7.4). Genes: ispH (EK0264_04840, A0A7L4YLG7)
  dimethylallyl diphosphate + 2 oxidized [2Fe-2S]-[ferredoxin] + H2O = (2E)-4-hydroxy-3-methylbut-2-enyl diphosphate + 2 reduced [2Fe-2S]-[ferredoxin] + 2 H(+) [RHEA:24825]
  isopentenyl diphosphate + 2 oxidized [2Fe-2S]-[ferredoxin] + H2O = (2E)-4-hydroxy-3-methylbut-2-enyl diphosphate + 2 reduced [2Fe-2S]-[ferredoxin] + 2 H(+) [RHEA:24488]
